Galactose metabolism - Mycolicibacterium vanbaalenii
KEGG pathway mva00052
Organism: Mycolicibacterium vanbaalenii (Prokaryotes > Bacteria > Actinomycetota > Mycolicibacterium)
The steps and any description are KEGG's general ones. This genome's genes are matched to them by orthology.
Class: Metabolism > Carbohydrate metabolism

UDP-Galf biosynthesis, UDP-Glc => UDP-Galf (module M01004, complete in this genome):
1) UDP-glucose <=> UDP-alpha-D-galactose (R00291, EC 5.1.3.2). Catalysed by UDP-glucose 4-epimerase: Mvan_0840, Mvan_5389, Mvan_5808.
2) UDP-alpha-D-galactose <=> UDP-alpha-D-galactofuranose (R00505, EC 5.4.99.9). Catalysed by UDP-galactopyranose mutase: Mvan_5650.

Further reactions:
* D-Galactose <=> alpha-D-Galactose (R10619, EC 5.1.3.3). Catalysed by aldose 1-epimerase: Mvan_0638.
* D-Tagatose 6-phosphate <=> D-Tagatose 1,6-bisphosphate. D-Tagatose 6-phosphate + ATP <=> D-Tagatose 1,6-bisphosphate + ADP (R03236, EC 2.7.1.11). Catalysed by 6-phosphofructokinase 2: Mvan_1394, Mvan_4105; ATP-dependent phosphofructokinase / diphosphate-dependent phosphofructokinase: Mvan_2116.
* D-Tagatose 6-phosphate <=> D-Tagatose 1,6-bisphosphate. CTP + D-Tagatose 6-phosphate <=> CDP + D-Tagatose 1,6-bisphosphate (R03237, EC 2.7.1.11). Catalysed by 6-phosphofructokinase 2: Mvan_1394, Mvan_4105.
* D-Tagatose 6-phosphate <=> D-Tagatose 1,6-bisphosphate. UTP + D-Tagatose 6-phosphate <=> UDP + D-Tagatose 1,6-bisphosphate (R03238, EC 2.7.1.11). Catalysed by 6-phosphofructokinase 2: Mvan_1394, Mvan_4105.
* D-Tagatose 6-phosphate <=> D-Tagatose 1,6-bisphosphate. ITP + D-Tagatose 6-phosphate <=> IDP + D-Tagatose 1,6-bisphosphate (R03239, EC 2.7.1.11). Catalysed by 6-phosphofructokinase 2: Mvan_1394, Mvan_4105.
* Lactose => alpha-D-Glucose + D-Galactose. Lactose + H2O <=> alpha-D-Glucose + D-Galactose (R01678, EC 3.2.1.23). Catalysed by beta-galactosidase: Mvan_5030.
* alpha-D-Glucose <=> alpha-D-Glucose 6-phosphate. ATP + alpha-D-Glucose <=> ADP + alpha-D-Glucose 6-phosphate (R01786, EC 2.7.1.2). Catalysed by glucokinase: Mvan_1251.
* Galactan => D-Galactose. Galactan + H2O <=> D-Galactose + Galactan (R01105, EC 3.2.1.23). Catalysed by beta-galactosidase: Mvan_5030.
* Sucrose => D-Glucose + D-Fructose. Sucrose + H2O <=> D-Fructose + D-Glucose (R00801, EC 3.2.1.20). Catalysed by alpha-glucosidase: Mvan_2546.
* D-Glucose 1-phosphate <=> UDP-glucose. UTP + D-Glucose 1-phosphate <=> Diphosphate + UDP-glucose (R00289, EC 2.7.7.9). Catalysed by UTP--glucose-1-phosphate uridylyltransferase: Mvan_4833.
* D-Glucose 1-phosphate <=> alpha-D-Glucose 6-phosphate (R00959, EC 5.4.2.2). Catalysed by phosphoglucomutase: Mvan_1950.

Modules complete in this genome:
* UDP-Galf biosynthesis, UDP-Glc => UDP-Galf (M01004)
